Organism: Quercus lobata
Source: MapMan bin assignment (PLAZA 5.0)

Genes assigned to this bin (2):
- LOC115972842 (eukaryotic translation initiation factor 3 subunit M-like)
- LOC115976274 (eukaryotic translation initiation factor 3 subunit M-like)

MapMan bin: Protein biosynthesis > translation initiation > Pre-Initiation Complex (PIC) module > eIF3 mRNA-to-PIC binding complex > component eIF3m
Identifier: 17.4.1.3.13
Parent bin: Protein biosynthesis > translation initiation > Pre-Initiation Complex (PIC) module > eIF3 mRNA-to-PIC binding complex
